Pathway: Nitrotoluene degradation - Pantoea stewartii subsp. stewartii
KEGG pathway pstw00633
Organism: Pantoea stewartii subsp. stewartii (Prokaryotes > Bacteria > Enterobacteria > Pantoea)
Derived from the reference map by orthology, which does not show that the pathway is active here.
Class: Metabolism > Xenobiotics biodegradation and metabolism

[Reactions]
* Trinitrotoluene => 4-Hydroxylamino-2,6-dinitrotoluene. Trinitrotoluene + 2 NADPH + 2 H+ <=> 4-Hydroxylamino-2,6-dinitrotoluene + 2 NADP+ + H2O (R08014, EC 1.-.-.-). Catalysed by nitroreductase: DSJ_09305; N-ethylmaleimide reductase: DSJ_11505, DSJ_13070.
* Trinitrotoluene => 4-Hydroxylamino-2,6-dinitrotoluene. Trinitrotoluene + 2 NADH + 2 H+ <=> 4-Hydroxylamino-2,6-dinitrotoluene + 2 NAD+ + H2O (R08017, EC 1.-.-.-). Catalysed by nitroreductase: DSJ_09305; N-ethylmaleimide reductase: DSJ_11505, DSJ_13070.
* Trinitrotoluene => 2-Hydroxylamino-4,6-dinitrotoluene. Trinitrotoluene + 2 NADH + 2 H+ <=> 2-Hydroxylamino-4,6-dinitrotoluene + 2 NAD+ + H2O (R08042, EC 1.-.-.-). Catalysed by nitroreductase: DSJ_09305; N-ethylmaleimide reductase: DSJ_11505, DSJ_13070.
